Pyridoxine 5'-phosphate biosynthesis in Nitrosomonas stercoris

Class: Cofactor biosynthesis. Proteins placed by automatic annotation (unreviewed entries).

Sub-pathway: pyridoxine 5'-phosphate from D-erythrose 4-phosphate
Step 3 of 5: phosphoserine transaminase (EC 2.6.1.52). Genes: serC (Nstercoris_01676, A0A4Y1YML5)
  O-phospho-L-serine + 2-oxoglutarate = 3-phosphooxypyruvate + L-glutamate [RHEA:14329]
  4-(phosphooxy)-L-threonine + 2-oxoglutarate = (R)-3-hydroxy-2-oxo-4-phosphooxybutanoate + L-glutamate [RHEA:16573]
Step 4 of 5: 4-hydroxythreonine-4-phosphate dehydrogenase (EC 1.1.1.262). Genes: pdxA (Nstercoris_02006, A0A4Y1YRF8)
  4-(phosphooxy)-L-threonine + NAD(+) = 3-amino-2-oxopropyl phosphate + CO2 + NADH [RHEA:32275]
Step 5 of 5: pyridoxine 5'-phosphate synthase (EC 2.6.99.2). Genes: pdxJ (Nstercoris_02206, A0A4Y1YS43)
  3-amino-2-oxopropyl phosphate + 1-deoxy-D-xylulose 5-phosphate = pyridoxine 5'-phosphate + phosphate + 2 H2O + H(+) [RHEA:15265]
